FTHL17: predicted functional interactions
Reactome functional interaction network. Organism: Homo sapiens.

FTHL17 has a predicted functional interaction (classifier score) with FTMT (0.91).